Steroid biosynthesis in Shewanella carassii
Subsystem of 1987584.7 (emmamglass/ProbioticsAndWomensHealth), a genome-scale metabolic model of Shewanella carassii. It holds 4 reactions and 1 gene.
The model file names no subsystems; reactions are grouped by the subsystem or pathway that their identifiers have in BiGG, VMH, KEGG or MetaCyc, so a group may be only a fragment of its pathway.
Gene identifiers with a prefix, such as hch:HCH_01597, appear to be sequence matches in KEGG and can belong to other species.

1. 5alpha-cholest-7-en-3beta-ol, NAD(P)H:oxygen 5-oxidoreductase (rxn15679_c), EC 1.14.21.6
   Episterol + NADP ⇌ 5-Dehydroepisterol + NADPH + H+  (cytosol)
   Genes: hch:HCH_01597

2. R07491 (rxn33738_c), EC 1.14.21.6, 1.3.3.-
   Episterol ⇌ 2 H+ + 5-Dehydroepisterol  (cytosol)
   Genes: hch:HCH_01597

3. rxn07317 (rxn07317_c), EC 1.14.21.6
   delta7-Avenasterol ⇌ 5-Dehydroavenasterol + 2 H+  (cytosol)
   Genes: hch:HCH_01597

4. Delta7-Sterol-C5(6)-Desaturase (rxn35629_c), EC 1.14.21.6
   Lathosterol + NADPH + O2 + H+ → Provitamin D3 + 2 H2O + NADP  (cytosol)
   Genes: hch:HCH_01597